Organism: Rattus norvegicus (translated from human by orthology)

Regulation collected from pathway and interaction resources:
Egfr activates [this gene product] [PhosphoSite, SIGNOR, iPTMnet; PMID 23776207]
Signalling regulators without a cited paper, each activates [this gene product]: A0A0G2KAB1, A0A8I5ZXN2, A0A8I6A2T9, A0A8I6GCP2, Acvr2b, Bmpr1a, Btk, Camk1d, Cdk5, Csnk1e, Csnk1g1, Csnk2a1, Fgfr4, Grk5, Hipk4, Map2k7, Mapk1, Mapk12, Mast1, Npr2, Pdpk1, Pim1, Pkn1, Prkaa2, Prkci, Prkcz, Ptk2b, Raf1, Ripk3, Rps6ka2, Rps6ka5, Rps6kb1, Srpk2, Stk24, Stk25, Tnni3k, Wnk1 [Wang]; A0A8J8XNH3, A6K2L5, Fyn [PhosphoNetworks, Wang]
A0A0G2JSI8 regulates transcription of [this gene product] [HTRIdb; PMID 20610535]
Binding partners, no direction known: Crk [Adhesome, HINT, IntAct; PMID 19380743, 26871637, 33961781]

Target: Asap3
Identifier: M0R5J1